A KEGG organism pathway
Organism: Candidatus Portiera aleyrodidarum BT-B-HRs (Prokaryotes > Bacteria > other Gammaproteobacteria > Portiera)
The steps and any description are KEGG's general ones. This genome's genes are matched to them by orthology.

## Genes
  C530_132: Polyribonucleotide nucleotidyltransferase [K00962; EC 2.7.7.8]
  C530_166: transcription termination factor Rho [K03628]
  C530_001: molecular chaperone DnaK [K04043]
  C530_235: Heat shock protein 60 family chaperone GroEL [K04077; EC 5.6.1.7]
  C530_156: Ribonuclease E [K08300; EC 3.1.26.12]

This pathway is RNA degradation - Candidatus Portiera aleyrodidarum BT-B-HRs.
KEGG pathway ply03018
Class: Genetic Information Processing > Folding, sorting and degradation
